MapMan bin: Vesicle trafficking > post-Golgi trafficking > clathrin coated vesicle (CCV) machinery > TPLATE cargo co-adaptor complex > component LOLITA
Species: Hordeum vulgare
Database: MapMan bin assignment (PLAZA 5.0)
Identifier: 22.3.1.7.3
Parent bin: Vesicle trafficking > post-Golgi trafficking > clathrin coated vesicle (CCV) machinery > TPLATE cargo co-adaptor complex

Genes assigned to this bin (1):
- Horvu_MOREX_5H01G743900
